MapMan bin: Lipid metabolism > phytosterol biosynthesis > phytosterol C4-demethylation complex
Species: Zostera marina
Database: MapMan bin assignment (PLAZA 5.0)
Identifier: 5.5.2
Parent bin: Lipid metabolism > phytosterol biosynthesis
Child terms with annotated genes: Lipid metabolism > phytosterol biosynthesis > phytosterol C4-demethylation complex > methylsterol monooxygenase component SMO1 (1); Lipid metabolism > phytosterol biosynthesis > phytosterol C4-demethylation complex > methylsterol monooxygenase component SMO2 (3); Lipid metabolism > phytosterol biosynthesis > phytosterol C4-demethylation complex > 3-beta hydroxysteroid dehydrogenase component CSD (2); Lipid metabolism > phytosterol biosynthesis > phytosterol C4-demethylation complex > sterone ketoreductase component SKR (1)

Lipid metabolism > phytosterol biosynthesis > phytosterol C4-demethylation complex > methylsterol monooxygenase component SMO1 (1):
- Zosma02g06350

Lipid metabolism > phytosterol biosynthesis > phytosterol C4-demethylation complex > methylsterol monooxygenase component SMO2 (3):
Zosma01g25560, Zosma02g00360, Zosma02g00380

Lipid metabolism > phytosterol biosynthesis > phytosterol C4-demethylation complex > 3-beta hydroxysteroid dehydrogenase component CSD (2):
Zosma05g08920 Zosma06g17450

Lipid metabolism > phytosterol biosynthesis > phytosterol C4-demethylation complex > sterone ketoreductase component SKR (1):
Zosma01g37870
